A KEGG organism pathway
Organism: Entomospira entomophila (Prokaryotes > Bacteria > Spirochaetota > Entomospira)
Derived from the reference map by orthology, which does not show that the pathway is active here.
Only part of this genome's gene assignments is listed here.

Genes
  mnmA (PVA45_06850): tRNA-uridine 2-sulfurtransferase [K00566; EC 2.8.1.13]
  thiI (PVA45_04900): tRNA uracil 4-sulfurtransferase [K03151; EC 2.8.1.4]

Name of this pathway: Sulfur relay system - Entomospira entomophila
KEGG pathway eet04122
Class: Genetic Information Processing > Folding, sorting and degradation
